# Protein homeostasis > proteolysis > metallopeptidase activities > M16 families > peptidase (PQQL-like)

Organism: Sorghum bicolor
Source: MapMan bin assignment (PLAZA 5.0)

Genes assigned to this bin (1):
- LOC8075018 (zinc protease PQQL-like)

Identifier: 19.4.5.4.1
Parent bin: Protein homeostasis > proteolysis > metallopeptidase activities > M16 families
